Pentose and glucuronate interconversions in Pediculus humanus subsp. corporis
Subsystem of Path2Models BMID000000141466, a genome-scale metabolic model of Pediculus humanus subsp. corporis. It holds 12 reactions and 13 genes.
The model assigns no subsystems; reactions are grouped by the KEGG pathway of their KEGG reaction, so a group may be only a fragment of its pathway. Arrows are two-way because the pipeline did not curate directions.

reaction | equation | compartment | EC | gene rule | PMID
D-Ribulose-5-phosphate 3-epimerase | D-xylulose 5-phosphate(2-) <=> D-ribulose 5-phosphate(2-) | intracellular | 5.1.3.1 | Phum_PHUM018380 | -
beta-D-glucuronoside glucuronosohydrolase | acceptor beta-D-glucuronoside + H2O <=> D-glucopyranuronate + a primary alcohol | intracellular | 3.2.1.31 | Phum_PHUM438970 | -
UDPglucuronate beta-D-glucuronosyltransferase (acceptor-unspecific) | acceptor beta-D-glucuronoside + UDP <=> a primary alcohol + UDP-alpha-D-glucuronate(3-) | intracellular | 2.4.1.17 | Phum_PHUM177490 or Phum_PHUM313730 | -
UDP-glucose:NAD+ 6-oxidoreductase | H2O + UDP-D-glucose(2-) + 2 NAD(+) <=> 3 H(+) + 2 NADH(2-) + UDP-alpha-D-glucuronate(3-) | intracellular | 1.1.1.22 | Phum_PHUM527160 | -
L-Arabitol:NAD+ 1-oxidoreductase | H(+) + NADH(2-) + L-arabinopyranose <=> NAD(+) + L-arabinitol | intracellular | 1.1.1.21 | Phum_PHUM282300 or Phum_PHUM335220 | -
L-Arabitol:NADP+ 1-oxidoreductase | H(+) + L-arabinopyranose + NADPH <=> NADP(+) + L-arabinitol | intracellular | 1.1.1.21 | Phum_PHUM282300 or Phum_PHUM335220 | -
Xylitol:NADP+ 4-oxidoreductase (L-xylulose-forming) | H(+) + NADPH + L-Xylulose <=> NADP(+) + xylitol | intracellular | 1.1.1.10 | Phum_PHUM055310 | -
xylitol:NADP+ oxidoreductase | H(+) + D-xylose + NADPH <=> NADP(+) + xylitol | intracellular | 1.1.1.21, 1.1.1.307 | Phum_PHUM282300 or Phum_PHUM335220 | -
2,5-dioxopentanoate:NADP+ 5-oxidoreductase | H2O + NADP(+) + 2,5-dioxopentanoate <=> 2 H(+) + 2-oxoglutarate + NADPH | intracellular | 1.2.1.-, 1.2.1.26, 1.2.1.3 | Phum_PHUM222120 or Phum_PHUM307790 | -
L-Gulonate:NAD+ 3-oxidoreductase | L-gulonate + NAD(+) <=> H(+) + NADH(2-) + 3-dehydro-L-gulonate | intracellular | 1.1.1.45 | Phum_PHUM424710 | -
ATP:D-xylulose 5-phosphotransferase | H(+) + D-xylulose 5-phosphate(2-) + ADP <=> ATP + D-Xylulose | intracellular | 2.7.1.17 | Phum_PHUM245020 | -
UTP:alpha-D-glucose-1-phosphate uridylyltransferase | H(+) + diphosphate(3-) + UDP-D-glucose(2-) <=> H(+) + UTP (3-) + alpha-D-glucose 1-phosphate(2-) | intracellular | 2.7.7.9 | Phum_PHUM356520 | -

Genes: Phum_PHUM018380, Phum_PHUM438970, Phum_PHUM245020, Phum_PHUM282300, Phum_PHUM335220, Phum_PHUM055310, Phum_PHUM424710, Phum_PHUM356520, Phum_PHUM177490, Phum_PHUM313730, Phum_PHUM527160, Phum_PHUM222120, Phum_PHUM307790